Lipopolysaccharide biosynthesis - Tichowtungia aerotolerans
KEGG pathway taer00540
Organism: Tichowtungia aerotolerans (Prokaryotes > Bacteria > Kiritimatiellota > Tichowtungia)
Genes are placed on KEGG's reference pathway by orthology. The organism may not use every step.
Class: Metabolism > Glycan biosynthesis and metabolism

Lipopolysaccharide (LPS) is the major component of the outer membrane of Gram-negative bacteria consisting of three domains: a hydrophobic anchor called lipid A, a non-repeating core oligosaccharide (OS) and a repetitive glycan polymer called O-antigen or O-polysaccharide (O-PS). The enzymes for the biosynthesis of lipid A are well conserved among Gram-negative bacterial species. The core OS connecting lipid A with O-antigen is divided into inner and outer parts. Five core types, K-12 and R1-R4, are identified in Escherichia coli, with the common inner part composed of Kdo (ketodeoxyoctulosonic acid) and Hep (heptose) residues and the outer part made of various sugar residues. O-antigen is the most variable part used for serotyping of pathogenic Escherichia coli, where about 170 types are known. All three domains are involved in toxicity, pathogenicity, antimicrobial resistance and other activities.

## KDO2-lipid A biosynthesis, Raetz pathway, LpxL-LpxM type (module M00060, partly present)
1. UDP-N-acetyl-alpha-D-glucosamine => UDP-3-O-(3-hydroxytetradecanoyl)-N-acetylglucosamine. (3R)-3-Hydroxytetradecanoyl-[acyl-carrier protein] + UDP-N-acetyl-alpha-D-glucosamine <=> Acyl-carrier protein + UDP-3-O-(3-hydroxytetradecanoyl)-N-acetylglucosamine (R04567, EC 2.3.1.129). Catalysed by UDP-N-acetylglucosamine acyltransferase: lpxA (GT409_05280).
2. UDP-3-O-(3-hydroxytetradecanoyl)-N-acetylglucosamine => UDP-3-O-(3-hydroxytetradecanoyl)-D-glucosamine. UDP-3-O-(3-hydroxytetradecanoyl)-N-acetylglucosamine + H2O <=> UDP-3-O-(3-hydroxytetradecanoyl)-D-glucosamine + Acetate (R04587, EC 3.5.1.108). Catalysed by UDP-3-O-[3-hydroxymyristoyl] N-acetylglucosamine deacetylase: GT409_04060.
3. UDP-3-O-(3-hydroxytetradecanoyl)-D-glucosamine => UDP-2,3-bis(3-hydroxytetradecanoyl)glucosamine. UDP-3-O-(3-hydroxytetradecanoyl)-D-glucosamine + (3R)-3-Hydroxytetradecanoyl-[acyl-carrier protein] <=> UDP-2,3-bis(3-hydroxytetradecanoyl)glucosamine + Acyl-carrier protein (R04550, EC 2.3.1.191). Catalysed by UDP-3-O-[3-hydroxymyristoyl] glucosamine N-acyltransferase: lpxD (GT409_03235).
4. UDP-2,3-bis(3-hydroxytetradecanoyl)glucosamine => Lipid X. UDP-2,3-bis(3-hydroxytetradecanoyl)glucosamine + H2O <=> UMP + Lipid X (R04549, EC 3.6.1.54). Catalysed by UDP-2,3-diacylglucosamine hydrolase: lpxI (GT409_00325).
5. UDP-2,3-bis(3-hydroxytetradecanoyl)glucosamine + Lipid X => Lipid A disaccharide. UDP-2,3-bis(3-hydroxytetradecanoyl)glucosamine + Lipid X <=> UDP + Lipid A disaccharide (R04606, EC 2.4.1.182). Catalysed by lipid-A-disaccharide synthase: lpxB (GT409_00320).
6. Lipid A disaccharide => 2,3,2'3'-Tetrakis(3-hydroxytetradecanoyl)-D-glucosaminyl-1,6-beta-D-glucosamine 1,4'-bisphosphate. ATP + Lipid A disaccharide <=> ADP + 2,3,2'3'-Tetrakis(3-hydroxytetradecanoyl)-D-glucosaminyl-1,6-beta-D-glucosamine 1,4'-bisphosphate (R04657, EC 2.7.1.130). Catalysed by tetraacyldisaccharide 4'-kinase: lpxK (GT409_01030).
7. 2,3,2'3'-Tetrakis(3-hydroxytetradecanoyl)-D-glucosaminyl-1,6-beta-D-glucosamine 1,4'-bisphosphate => 3-Deoxy-D-manno-octulosonyl-lipid IV(A). 2,3,2'3'-Tetrakis(3-hydroxytetradecanoyl)-D-glucosaminyl-1,6-beta-D-glucosamine 1,4'-bisphosphate + CMP-3-deoxy-D-manno-octulosonate <=> 3-Deoxy-D-manno-octulosonyl-lipid IV(A) + CMP (R04658, EC 2.4.99.12). Catalysed by 3-deoxy-D-manno-octulosonic-acid transferase: GT409_04880.
8. 3-Deoxy-D-manno-octulosonyl-lipid IV(A) => KDO2-lipid IVA. 3-Deoxy-D-manno-octulosonyl-lipid IV(A) + CMP-3-deoxy-D-manno-octulosonate <=> KDO2-lipid IVA + CMP (R05074, EC 2.4.99.13). Catalysed by 3-deoxy-D-manno-octulosonic-acid transferase: GT409_04880.
9. KDO2-lipid IVA => Lauroyl-KDO2-lipid IV(A). Dodecanoyl-[acyl-carrier protein] + KDO2-lipid IVA <=> Lauroyl-KDO2-lipid IV(A) + Acyl-carrier protein (R05146, EC 2.3.1.241). Catalysed by Kdo2-lipid IVA lauroyltransferase/acyltransferase: GT409_04065, GT409_15640.
10. Lauroyl-KDO2-lipid IV(A) => KDO2-lipid A. Reaction R05075. No gene is listed for this step.

## Further reactions
Octadecanoyl-[acyl-carrier protein] + H. pylori KDO2-lipid IVA <=> Stearoyl-KDO2-lipid IVA + Acyl-carrier protein (R12193, EC 2.3.1.-). Catalysed by Kdo2-lipid IVA lauroyltransferase/acyltransferase: GT409_04065, GT409_15640.
3-Deoxy-D-manno-octulosonyl-lipid IV(A) + CMP-3-deoxy-D-manno-octulosonate <=> Di[3-deoxy-D-manno-octulosonyl]-lipid IV(A) + CMP (R06285, EC 2.4.99.13). Catalysed by 3-deoxy-D-manno-octulosonic-acid transferase: GT409_04880.
